Glycolysis in Georgenia thermotolerans

Class: Carbohydrate degradation. Proteins placed by automatic annotation (unreviewed entries).

Sub-pathway: D-glyceraldehyde 3-phosphate and glycerone phosphate from D-glucose
Step 2 of 4: glucose-6-phosphate isomerase (EC 5.3.1.9). Genes: pgi (GB883_02055, A0A7J5UUB5), pgi (GB883_00640, A0A7J5UV57)
  alpha-D-glucose 6-phosphate = beta-D-fructose 6-phosphate [RHEA:11816]
Step 3 of 4: diphosphate--fructose-6-phosphate 1-phosphotransferase (EC 2.7.1.90). Genes: pfp (GB883_12105, A0A7J5UNC2)
  beta-D-fructose 6-phosphate + diphosphate = beta-D-fructose 1,6-bisphosphate + phosphate + H(+) [RHEA:13613]
Step 4 of 4: fructose-bisphosphate aldolase (EC 4.1.2.13). Genes: fbaA (GB883_05050, A0A7J5US39)
  beta-D-fructose 1,6-bisphosphate = D-glyceraldehyde 3-phosphate + dihydroxyacetone phosphate [RHEA:14729]

Sub-pathway: D-glyceraldehyde 3-phosphate from glycerone phosphate
Step 1 of 1: triose-phosphate isomerase (EC 5.3.1.1). Genes: tpiA (GB883_19020, A0A7J5UJC9), GB883_01545 (A0A7J5UUG9)
  D-glyceraldehyde 3-phosphate = dihydroxyacetone phosphate [RHEA:18585]

Sub-pathway: pyruvate from D-glyceraldehyde 3-phosphate
Step 2 of 5: phosphoglycerate kinase (EC 2.7.2.3). Genes: pgk (GB883_19015, A0A7J5UK47)
  (2R)-3-phosphoglycerate + ATP = (2R)-3-phospho-glyceroyl phosphate + ADP [RHEA:14801]
Step 3 of 5: phosphoglycerate mutase (2,3-diphosphoglycerate-dependent) (EC 5.4.2.11); phosphoglycerate mutase (2,3-diphosphoglycerate-independent) (EC 5.4.2.12). Genes: gpmA (GB883_14450, A0A7J5UM75)
  (2R)-2-phosphoglycerate = (2R)-3-phosphoglycerate [RHEA:15901]
Step 4 of 5: phosphopyruvate hydratase (EC 4.2.1.11). Genes: eno (GB883_06580, A0A7J5UR91)
  (2R)-2-phosphoglycerate = phosphoenolpyruvate + H2O [RHEA:10164]
Step 5 of 5: pyruvate kinase (EC 2.7.1.40). Genes: pyk (GB883_03995, A0A7J5USS9)
  pyruvate + ATP = phosphoenolpyruvate + ADP + H(+) [RHEA:18157]

Not placed at a step:
Other members. Genes: GB883_03190 (A0A7J5UTD6)
